A KEGG organism pathway
Organism: Candidatus Brocadia pituitae (Prokaryotes > Bacteria > Planctomycetota > Brocadia)
Derived from the reference map by orthology, which does not show that the pathway is active here.

Reaction sequence 1
1) L-Aspartate => Iminoaspartate. L-Aspartate + Oxygen <=> Iminoaspartate + Hydrogen peroxide (R00481, EC 1.4.3.16). Catalysed by L-aspartate oxidase: BPIT_06950.
2) Iminoaspartate => Quinolinate. Quinolinate + 2 H2O + Orthophosphate <=> Iminoaspartate + Glycerone phosphate (R04292, EC 2.5.1.72). Catalysed by quinolinate synthase: BPIT_22480.
3) Quinolinate => Nicotinate D-ribonucleotide. Nicotinate D-ribonucleotide + Diphosphate + CO2 <=> Quinolinate + 5-Phospho-alpha-D-ribose 1-diphosphate (R03348, EC 2.4.2.19). Catalysed by nicotinate-nucleotide pyrophosphorylase (carboxylating): BPIT_31130.
4) Nicotinate D-ribonucleotide <=> Deamino-NAD+. ATP + Nicotinate D-ribonucleotide <=> Diphosphate + Deamino-NAD+ (R03005, EC 2.7.7.18). Catalysed by nicotinate-nucleotide adenylyltransferase: BPIT_09610.
5) Deamino-NAD+ => NAD+. ATP + Deamino-NAD+ + L-Glutamine + H2O <=> AMP + Diphosphate + NAD+ + L-Glutamate (R00257, EC 6.3.5.1). Catalysed by NAD+ synthase (glutamine-hydrolysing): BPIT_00940.

Further reactions
* Nicotinate D-ribonucleotide <=> Nicotinate. Nicotinate D-ribonucleotide + Diphosphate + ADP + Orthophosphate <=> Nicotinate + 5-Phospho-alpha-D-ribose 1-diphosphate + ATP + H2O + H+ (R01724, EC 6.3.4.21). Catalysed by nicotinate phosphoribosyltransferase: BPIT_04370.
* Nicotinate D-ribonucleotide => Nicotinate D-ribonucleoside. Nicotinate D-ribonucleotide + H2O <=> Nicotinate D-ribonucleoside + Orthophosphate (R03346, EC 3.1.3.5). Catalysed by 5'/3'-nucleotidase: BPIT_17450.
* Deamino-NAD+ => Nicotinate D-ribonucleotide. Deamino-NAD+ + H2O <=> AMP + Nicotinate D-ribonucleotide (R03004, EC 3.6.1.9). Catalysed by nucleoside triphosphate diphosphatase: BPIT_18500.
* NAD+ => Nicotinamide D-ribonucleotide. NAD+ + H2O <=> AMP + Nicotinamide D-ribonucleotide (R00103, EC 3.6.1.9). Catalysed by nucleoside triphosphate diphosphatase: BPIT_18500.
* Nicotinamide D-ribonucleotide <=> NAD+. ATP + Nicotinamide D-ribonucleotide <=> Diphosphate + NAD+ (R00137, EC 2.7.7.18). Catalysed by nicotinate-nucleotide adenylyltransferase: BPIT_09610.
* NAD+ => NADP+. ATP + NAD+ <=> ADP + NADP+ (R00104, EC 2.7.1.23). Catalysed by NAD+ kinase: BPIT_02550.
* NAD+ => Nicotinamide. NAD+ + Histone N6-acetyl-L-lysine + H2O <=> Nicotinamide + Histone-L-lysine + O-Acetyl-ADP-ribose + H+ (R10633, EC 2.3.1.286). Catalysed by NAD-dependent protein deacetylase/lipoamidase: BPIT_26110.
* NAD+ => Nicotinamide. NAD+ + Protein N6-acetyl-L-lysine + H2O <=> Nicotinamide + Protein lysine + O-Acetyl-ADP-ribose + H+ (R10634, EC 2.3.1.286). Catalysed by NAD-dependent protein deacetylase/lipoamidase: BPIT_26110.
* NAD+ <=> NADP+. NADPH + NAD+ + H+ <=> NADP+ + NADH + H+ (R13176, EC 7.1.1.1). Catalysed by proton-translocating NAD(P)+ transhydrogenase subunit beta: BPIT_14280.
* Nicotinamide D-ribonucleotide => Nicotinamide-beta-riboside. Nicotinamide D-ribonucleotide + H2O <=> Nicotinamide-beta-riboside + Orthophosphate (R02323, EC 3.1.3.5). Catalysed by 5'/3'-nucleotidase: BPIT_17450.

The pathway described above: Nicotinate and nicotinamide metabolism - Candidatus Brocadia pituitae
KEGG pathway bpit00760
Class: Metabolism > Metabolism of cofactors and vitamins

Modules complete in this genome
* NAD biosynthesis, aspartate => quinolinate => NAD (M00115)
